Streptomycin biosynthesis - Pectobacterium araliae
KEGG pathway parl00521
Organism: Pectobacterium araliae (Prokaryotes > Bacteria > Enterobacteria > Pectobacterium)
Derived from the reference map by orthology, which does not show that the pathway is active here.
Only part of this genome's gene assignments is listed here.
Class: Metabolism > Biosynthesis of other secondary metabolites

Streptomycin is an aminocyclitol-aminoglycoside antibiotic produced by Streptomyces griseus. Streptomycin consists of aminocyclitol (streptidine), 6-deoxyhexose (streptose), and N-methyl-L-glucosamine moieties, which are formed by independent biosynthetic pathways. All of the moieties are derived from D-glucose. The streptidine moiety is synthesized via myo-inositol, which is then oxidized at C-1 and transaminated to give scyllo-inosamine. After phosphorylation, the compound is transamidinated by arginine. The same procedure is repeated at the C-3 position. The streptose moiety is made from D-glucose via a dTDP-glucose pathway. The exact biosynthetic route for the N-methyl-L-glucosamine moiety is unknown, though the biosynthetic gene cluster have been proposed.

## dTDP-L-Rha biosynthesis, Glc-1P => dTDP-L-Rha (module M00793, complete in this genome)
1. D-Glucose 1-phosphate => dTDP-glucose. dTTP + D-Glucose 1-phosphate <=> Diphosphate + dTDP-glucose (R02328, EC 2.7.7.24). Catalysed by glucose-1-phosphate thymidylyltransferase: rfbA (PEC302110_12740).
2. dTDP-glucose => dTDP-4-oxo-6-deoxy-D-glucose. dTDP-glucose <=> dTDP-4-oxo-6-deoxy-D-glucose + H2O (R06513, EC 4.2.1.46). Catalysed by dTDP-glucose 4,6-dehydratase: rffG_1 (PEC302110_01580), rffG_2 (PEC302110_12730).
3. dTDP-4-oxo-6-deoxy-D-glucose <=> dTDP-4-dehydro-beta-L-rhamnose (R06514, EC 5.1.3.13). Catalysed by dTDP-4-dehydrorhamnose 3,5-epimerase: rfbC (PEC302110_12750).
4. dTDP-4-dehydro-beta-L-rhamnose => dTDP-L-rhamnose. dTDP-L-rhamnose + NADP+ <=> dTDP-4-dehydro-beta-L-rhamnose + NADPH + H+ (R02777, EC 1.1.1.133). Catalysed by dTDP-4-dehydrorhamnose reductase: rfbD (PEC302110_12760).

## Further reactions
- D-Glucose 1-phosphate <=> D-Glucose 6-phosphate (R08639, EC 5.4.2.2). Catalysed by phosphoglucomutase: pgm (PEC302110_11990).
- 1D-myo-Inositol 3-phosphate => myo-Inositol. 1D-myo-Inositol 3-phosphate + H2O <=> myo-Inositol + Orthophosphate (R01187, EC 3.1.3.25). Catalysed by myo-inositol-1(or 4)-monophosphatase: suhB (PEC302110_28320).
- myo-Inositol => 2,4,6/3,5-Pentahydroxycyclohexanone. myo-Inositol + NAD+ <=> 2,4,6/3,5-Pentahydroxycyclohexanone + NADH + H+ (R01183, EC 1.1.1.18). Catalysed by myo-inositol 2-dehydrogenase / D-chiro-inositol 1-dehydrogenase: iolG_1 (PEC302110_08310), iolG_2 (PEC302110_12990).
- D-Glucose => D-Glucose 6-phosphate. ATP + D-Glucose <=> ADP + D-Glucose 6-phosphate (R00299, EC 2.7.1.2). Catalysed by glucokinase: glk (PEC302110_12500).

## Modules complete in this genome
- dTDP-L-Rha biosynthesis, Glc-1P => dTDP-L-Rha (M00793)
